Iron-sulfur cluster biosynthesis in Vibrio sagamiensis NBRC 104589

Class: Cofactor biosynthesis. Proteins placed by automatic annotation (unreviewed entries).

Member: cysteine desulfurase (EC 2.8.1.7). Genes: iscS (VSA01S_26310, A0A511QGT8)
  (sulfur carrier)-H + L-cysteine = (sulfur carrier)-SH + L-alanine [RHEA:43892]
